Organism: Trinickia fusca. Proteins placed by automatic annotation (unreviewed entries).

Sub-pathway: N-formimidoyl-L-glutamate from L-histidine
Step 1 of 3: histidine ammonia-lyase (EC 4.3.1.3). Genes: hutH (D7S89_00730, A0A494XVK1)
  L-histidine = trans-urocanate + NH4(+) [RHEA:21232]
Step 2 of 3: urocanate hydratase (EC 4.2.1.49). Genes: hutU (D7S89_00740, A0A494XN43)
  4-imidazolone-5-propanoate = trans-urocanate + H2O [RHEA:13101]
Step 3 of 3: imidazolonepropionase (EC 3.5.2.7). Genes: hutI (D7S89_00750, A0A494XT91)
  4-imidazolone-5-propanoate + H2O = N-formimidoyl-L-glutamate [RHEA:23660]

Sub-pathway: L-glutamate from N-formimidoyl-L-glutamate (hydrolase route)
Step 1 of 1: formimidoylglutamase (EC 3.5.3.8). Genes: hutG (D7S89_17580, A0A494X765)
  N-formimidoyl-L-glutamate + H2O = formamide + L-glutamate [RHEA:22492]

Pathway: L-histidine degradation into L-glutamate (amino-acid degradation) in Trinickia fusca.
